Cell cycle organisation > DNA replication > preinitiation > DNA topoisomerase (TOP2)
Chenopodium quinoa, MapMan bin assignment (PLAZA 5.0)

Identifier: 13.2.1.6
Parent bin: Cell cycle organisation > DNA replication > preinitiation

Genes assigned to this bin (2):
- AUR62023080
- LOC110705692 (DNA topoisomerase 2-like)
